Organism: Psychrobacillus lasiicapitis. Proteins placed by automatic annotation (unreviewed entries).

Member: D-alanine--D-alanine ligase (EC 6.3.2.4). Genes: ddl (FG382_13675, A0A544T5E7)
  2 D-alanine + ATP = D-alanyl-D-alanine + ADP + phosphate + H(+) [RHEA:11224]
Member: UDP-N-acetylmuramate dehydrogenase (EC 1.3.1.98). Genes: murB (FG382_13510, A0A544T5A2)
  UDP-N-acetyl-alpha-D-muramate + NADP(+) = UDP-N-acetyl-3-O-(1-carboxyvinyl)-alpha-D-glucosamine + NADPH + H(+) [RHEA:12248]
Member: glutamate racemase (EC 5.1.1.3). Genes: racE (FG382_09675, A0A544T919)
  L-glutamate = D-glutamate [RHEA:12813]
Member: UDP-N-acetylmuramoyl-L-alanine--D-glutamate ligase (EC 6.3.2.9). Genes: murD (FG382_04230, A0A544TET3)
  UDP-N-acetyl-alpha-D-muramoyl-L-alanine + D-glutamate + ATP = UDP-N-acetyl-alpha-D-muramoyl-L-alanyl-D-glutamate + ADP + phosphate + H(+) [RHEA:16429]
Member: UDP-N-acetylglucosamine 1-carboxyvinyltransferase (EC 2.5.1.7). Genes: murA (FG382_05595, A0A544TC22), murA (FG382_05730, A0A544TC25)
  phosphoenolpyruvate + UDP-N-acetyl-alpha-D-glucosamine = UDP-N-acetyl-3-O-(1-carboxyvinyl)-alpha-D-glucosamine + phosphate [RHEA:18681]
Member: UDP-N-acetylmuramate--L-alanine ligase (EC 6.3.2.8). Genes: murC (FG382_10325, A0A544T959)
  UDP-N-acetyl-alpha-D-muramate + L-alanine + ATP = UDP-N-acetyl-alpha-D-muramoyl-L-alanine + ADP + phosphate + H(+) [RHEA:23372]
Member: UDP-N-acetylmuramoyl-L-alanyl-D-glutamate--2,6-diaminopimelate ligase (EC 6.3.2.13). Genes: murE (FG382_04095, A0A544TEL7)
  UDP-N-acetyl-alpha-D-muramoyl-L-alanyl-D-glutamate + meso-2,6-diaminopimelate + ATP = UDP-N-acetyl-alpha-D-muramoyl-L-alanyl-gamma-D-glutamyl-meso-2,6-diaminopimelate + ADP + phosphate + H(+) [RHEA:23676]
Member: UDP-N-acetylmuramoyl-tripeptide--D-alanyl-D-alanine ligase (EC 6.3.2.10). Genes: murF (FG382_13680, A0A544T5I0)
  D-alanyl-D-alanine + UDP-N-acetyl-alpha-D-muramoyl-L-alanyl-gamma-D-glutamyl-meso-2,6-diaminopimelate + ATP = UDP-N-acetyl-alpha-D-muramoyl-L-alanyl-gamma-D-glutamyl-meso-2,6-diaminopimeloyl-D-alanyl-D-alanine + ADP + phosphate + H(+) [RHEA:28374]
Member: phospho-N-acetylmuramoyl-pentapeptide-transferase (EC 2.7.8.13). Genes: mraY (FG382_04225, A0A544TEP5)
  UDP-N-acetyl-alpha-D-muramoyl-L-alanyl-gamma-D-glutamyl-meso-2,6-diaminopimeloyl-D-alanyl-D-alanine + di-trans,octa-cis-undecaprenyl phosphate = di-trans,octa-cis-undecaprenyl diphospho-N-acetyl-alpha-D-muramoyl-L-alanyl-D-glutamyl-meso-2,6-diaminopimeloyl-D-alanyl-D-alanine + UMP [RHEA:28386]
Member: undecaprenyldiphospho-muramoylpentapeptide beta-N-acetylglucosaminyltransferase (EC 2.4.1.227). Genes: murG (FG382_01175, A0A544THB0)
  di-trans,octa-cis-undecaprenyl diphospho-N-acetyl-alpha-D-muramoyl-L-alanyl-D-glutamyl-meso-2,6-diaminopimeloyl-D-alanyl-D-alanine + UDP-N-acetyl-alpha-D-glucosamine = di-trans,octa-cis-undecaprenyl diphospho-[N-acetyl-alpha-D-glucosaminyl-(1->4)]-N-acetyl-alpha-D-muramoyl-L-alanyl-D-glutamyl-meso-2,6-diaminopimeloyl-D-alanyl-D-alanine + UDP + H(+) [RHEA:31227]
Other members. Genes: FG382_22345 (A0A544SQQ8), FG382_18720 (A0A544SX51), FG382_18080 (A0A544SYP2), FG382_07755 (A0A544TA60), FG382_04220 (A0A544TEP2), FG382_04215 (A0A544TEW0)

Pathway: peptidoglycan biosynthesis (cell wall biogenesis) in Psychrobacillus lasiicapitis.
